Riboflavin biosynthesis in Cellulomonas cellasea

Class: Cofactor biosynthesis. Proteins placed by automatic annotation (unreviewed entries).

Sub-pathway: 2-hydroxy-3-oxobutyl phosphate from D-ribulose 5-phosphate
Step 1 of 1: 3,4-dihydroxy-2-butanone-4-phosphate synthase (EC 4.1.99.12); GTP cyclohydrolase II (EC 3.5.4.25). Genes: ribB (CCE01nite_27200, A0A4Y3KWC6)
  D-ribulose 5-phosphate = (2S)-2-hydroxy-3-oxobutyl phosphate + formate + H(+) [RHEA:18457]
  GTP + 4 H2O = 2,5-diamino-6-hydroxy-4-(5-phosphoribosylamino)-pyrimidine + formate + 2 phosphate + 3 H(+) [RHEA:23704]

Sub-pathway: 5-amino-6-(D-ribitylamino)uracil from GTP
Step 2 of 4: diaminohydroxyphosphoribosylaminopyrimidine deaminase (EC 3.5.4.26); 5-amino-6-(5-phosphoribosylamino)uracil reductase (EC 1.1.1.193). Genes: CCE01nite_27220 (A0A4Y3KXG5)
  2,5-diamino-6-hydroxy-4-(5-phosphoribosylamino)-pyrimidine + H2O + H(+) = 5-amino-6-(5-phospho-D-ribosylamino)uracil + NH4(+) [RHEA:21868]
  5-amino-6-(5-phospho-D-ribitylamino)uracil + NADP(+) = 5-amino-6-(5-phospho-D-ribosylamino)uracil + NADPH + H(+) [RHEA:17845]

Sub-pathway: riboflavin from 2-hydroxy-3-oxobutyl phosphate and 5-amino-6-(D-ribitylamino)uracil
Step 1 of 2: 6,7-dimethyl-8-ribityllumazine synthase (EC 2.5.1.78). Genes: ribH (CCE01nite_27190, A0A4Y3L0V9)
  (2S)-2-hydroxy-3-oxobutyl phosphate + 5-amino-6-(D-ribitylamino)uracil = 6,7-dimethyl-8-(1-D-ribityl)lumazine + phosphate + 2 H2O + H(+) [RHEA:26152]
